Organism: Rhipidura dahli. Proteins placed by automatic annotation (unreviewed entries).

Sub-pathway: orotate from (S)-dihydroorotate (quinone route)
Step 1 of 1: dihydroorotate dehydrogenase (quinone) (EC 1.3.5.2). Genes: Dhodh (RHIDAH_R08075, A0A7K9W949)
  (S)-dihydroorotate + a quinone = orotate + a quinol [RHEA:30187]

Sub-pathway: UMP from orotate
Step 2 of 2: orotidine-5'-phosphate decarboxylase (EC 4.1.1.23); orotate phosphoribosyltransferase (EC 2.4.2.10). Genes: Umps (RHIDAH_R07487, A0A7K9VUS9)
  orotidine 5'-phosphate + H(+) = UMP + CO2 [RHEA:11596]
  orotidine 5'-phosphate + diphosphate = orotate + 5-phospho-alpha-D-ribose 1-diphosphate [RHEA:10380]

Pathway: UMP biosynthesis via de novo pathway (pyrimidine metabolism) in Rhipidura dahli.
